Corynebacterium ureicelerivorans IMMIB RIV-2301
===============================================

Carbohydrate-active enzymes of this genome, by CAZy family (locus or protein name [GenBank protein]).
Taxonomy ID: 401472
Lineage: cellular organisms; Bacteria; Bacillati; Actinomycetota; Actinomycetes; Mycobacteriales; Corynebacteriaceae; Corynebacterium
Glycoside Hydrolases (GH) in 11 proteins; GlycosylTransferases (GT) in 21 proteins; Carbohydrate Esterases (CE) in 5 proteins; Carbohydrate-Binding Modules (CBM) in 2 proteins

GH3
  CUREI_10310 [AIL97614.1]
GH13
  CUREI_05115 [AIL96755.1]
  CUREI_07765 [AIL97204.1]
GH25
  CUREI_05140 [AIL96760.1]
  CUREI_08170 (probable fragment) [AIL97276.1]
GH32
  CUREI_04730 [AIL96690.1]
GH76
  CUREI_10050 [AIL97573.1]
GH77
  CUREI_08650 [AIL97351.1]
GHnc
  CUREI_08490 [AIL97321.1]
GT2
  CUREI_00435 [AIL95990.1]
  CUREI_00865 [AIL96059.1]
  CUREI_00870 [AIL96060.1]
  CUREI_10485 [AIL97643.1]
GT4
  CUREI_01390 [AIL96145.1]
  CUREI_03940 [AIL96556.1]
  CUREI_04735 [AIL96691.1]
  CUREI_06770 [AIL97038.1]
  CUREI_08015 [AIL97248.1]
  CUREI_08980 [AIL97400.1]
  CUREI_10350 [AIL97620.1]
GT20
  CUREI_09640 [AIL97503.1]
GT28
  CUREI_07905 [AIL97231.1]
GT35
  CUREI_07665 [AIL97187.1]
GT39
  CUREI_03810 [AIL96534.1]
GT51
  CUREI_00710 [AIL96031.1]
GT53
  CUREI_00380 [AIL95982.1]
GT81
  CUREI_04710 (fragment) [AIL96687.1]
GT85
  CUREI_00385 [AIL95983.1]
GT89
  CUREI_10470 (fragment) [AIL97640.1]
GT119
  CUREI_00180 [AIL95954.1]
CE1
  CUREI_10460 [AIL97638.1]
  CUREI_10465 [AIL97639.1]
CE4
  CUREI_06520 [AIL96996.1]
CE14
  CUREI_04185 [AIL96598.1]
  CUREI_04645 [AIL96675.1]
CBM48+GH13
  CUREI_05110 [AIL96754.1]
  CUREI_07750 [AIL97201.1]